Organism: Miniimonas S16, genome GCF_003074035.1 (Actinomycetota); 3 of 12 orthologous groups of one pathway present.

- RlmL, 23S rRNA G2445 N2-methylase RlmL (COG0116; EC 2.1.1.173): DCS86_RS09605 (WP_108718812.1, 362 aa)
  guanosine(2445) in 23S rRNA + S-adenosyl-L-methionine = N(2)-methylguanosine(2445) in 23S rRNA + S-adenosyl-L-homocysteine + H(+)
- RlmN, 23S rRNA A2503 and tRNA A37 adenine C2-methylase RlmN (COG0820; EC 2.1.1.192): DCS86_RS14720 (WP_234417987.1, 379 aa)
  (1) adenosine(2503) in 23S rRNA + 2 reduced [2Fe-2S]-[ferredoxin] + 2 S-adenosyl-L-methionine = 2-methyladenosine(2503) in 23S rRNA + 5'-deoxyadenosine + L-methionine + 2 oxidized [2Fe-2S]-[ferredoxin] + S-adenosyl-L-homocysteine. (2) adenosine(37) in tRNA + 2 reduced [2Fe-2S]-[ferredoxin] + 2 S-adenosyl-L-methionine = 2-methyladenosine(37) in tRNA + 5'-deoxyadenosine + L-methionine + 2 oxidized [2Fe-2S]-[ferredoxin] + S-adenosyl-L-homocysteine
- RluA, 23S rRNA- or tRNA-specific pseudouridine synthase RluA (COG0564; EC 5.4.99.28;EC 5.4.99.29): DCS86_RS15115 (WP_108719695.1, 307 aa)
  uridine(32) in tRNA = pseudouridine(32) in tRNA; uridine(746) in 23S rRNA = pseudouridine(746) in 23S rRNA
Not found in this genome: RlmE (COG0293), RlmF (COG3129), RlmH (COG1576), RlmJ (COG2961), RlmK (COG1092), RlmM (COG2933), RlhA (COG0826), MrnC (COG1939), YhaM (COG3481)

Pathway or system: 23S rRNA modification.
